Organism: Komagataeibacter xylinus. Proteins placed by automatic annotation (unreviewed entries).

Member: starch synthase (EC 2.4.1.21). Genes: glgA (CFR75_12760, A0A318PRJ3)
  [(1->4)-alpha-D-glucosyl](n) + ADP-alpha-D-glucose = [(1->4)-alpha-D-glucosyl](n+1) + ADP + H(+) [RHEA:18189]
Other members. Genes: glgB (CFR75_12755, A0A318PKJ2)

Pathway: glycogen biosynthesis (glycan biosynthesis) in Komagataeibacter xylinus.
